EMBL GEMs Caenibacillus caldisaponilyticus B157: Fatty Acid Degradation
Organism: Caenibacillus caldisaponilyticus B157
3 reactions and 7 genes.
The model file names no subsystems; reactions are grouped by the subsystem or pathway that their identifiers have in BiGG, VMH, KEGG or MetaCyc, so a group may be only a fragment of its pathway.

- Crotonoyl-CoA + H+ + Nicotinamide adenine dinucleotide - reduced -> Butanoyl-CoA + Nicotinamide adenine dinucleotide in the cytosol. Acyl-CoA dehydrogenase (butanoyl-CoA) (EC 1.3.99.2), encoded by WP_077614175.1 or WP_077614176.1 or WP_077616136.1 or WP_077616364.1 or WP_077616415.1.
- H+ + Trans-Hex-2-enoyl-CoA + Nicotinamide adenine dinucleotide - reduced -> Hexanoyl-CoA (n-C6:0CoA) + Nicotinamide adenine dinucleotide in the cytosol. Acyl-CoA dehydrogenase (hexanoyl-CoA) (EC 1.3.1.44), encoded by WP_077614175.1 or WP_077614176.1.
- ATP + Coenzyme A + Tetradecanoate (n-C14:0) -> AMP + Diphosphate + Tetradecanoyl-CoA (n-C14:0CoA) in the cytosol. Fatty acid  CoA ligase  tetradecanoate, encoded by WP_077614694.1 or WP_077615479.1.